Isoleucine, leucine, valine biosynthesis in Pseudidiomarina andamanensis W-5T

Genome GCF_009734345.1 (Gammaproteobacteria); 4 of 11 orthologous groups present.

- IlvA, Threonine deaminase (COG1171; EC 4.3.1.19): D3795_RS09730 (WP_156268308.1, 313 aa)
- LeuA, Isopropylmalate synthase (COG0119; EC 2.3.3.13): D3795_RS02080 (WP_156265936.1, 303 aa)
- IlvE, Branched-chain amino acid aminotransferase (COG0115; EC 2.6.1.42): D3795_RS01140 (WP_173020968.1, 282 aa), D3795_RS02695 (WP_156266051.1, 266 aa)
- AspB, Alanine aminotransferase (COG0436; EC 2.6.1.2): D3795_RS01845 (WP_156265898.1, 395 aa)
Not found in this genome: IlvB (COG0028), IlvH (COG0440), IlvC (COG0059), IlvD (COG0129), LeuC (COG0065), LeuD (COG0066), TyrB (COG1448)
